Organism: Allosphingosinicella ginsenosidimutans. Proteins placed by automatic annotation (unreviewed entries).

Sub-pathway: sulfite from sulfate
Step 1 of 3: sulfate adenylyltransferase (EC 2.7.7.4); adenylyl-sulfate kinase (EC 2.7.1.25). Genes: cysC (FRZ32_01895, A0A5C6TPU5), cysN (FRZ32_11135, A0A5C6TUN1)
  sulfate + ATP + H(+) = adenosine 5'-phosphosulfate + diphosphate [RHEA:18133]
  adenosine 5'-phosphosulfate + ATP = 3'-phosphoadenylyl sulfate + ADP + H(+) [RHEA:24152]

Pathway: hydrogen sulfide biosynthesis (sulfur metabolism) in Allosphingosinicella ginsenosidimutans.
